Xylene degradation - Acholeplasma hippikon
KEGG pathway ahk00622
Organism: Acholeplasma hippikon (Prokaryotes > Bacteria > Mycoplasmatota > Acholeplasma)
Projected from a reference pathway through KEGG orthologs, so not all of it need apply to this organism.
Only part of this genome's gene assignments is listed here.
Class: Metabolism > Xenobiotics biodegradation and metabolism

[Reactions]
* 4-Methylcatechol => 2-Hydroxy-5-methyl-cis,cis-muconic semialdehyde. 4-Methylcatechol + Oxygen <=> 2-Hydroxy-5-methyl-cis,cis-muconic semialdehyde (R05295, EC 1.13.11.2). Catalysed by catechol 2,3-dioxygenase: catE (NCTC10172_00104).
* 2,3-Dihydroxytoluene => 2-Hydroxy-6-keto-2,4-heptadienoate. 2,3-Dihydroxytoluene + Oxygen <=> 2-Hydroxy-6-keto-2,4-heptadienoate (R04089, EC 1.13.11.2). Catalysed by catechol 2,3-dioxygenase: catE.
